NAD(+) biosynthesis in Aquabacterium commune

Class: Cofactor biosynthesis. Proteins placed by automatic annotation (unreviewed entries).

Sub-pathway: deamido-NAD(+) from nicotinate D-ribonucleotide
Step 1 of 1: nicotinate-nucleotide adenylyltransferase (EC 2.7.7.18). Genes: nadD (EV672_10221, A0A4R6RH82)
  nicotinate beta-D-ribonucleotide + ATP + H(+) = deamido-NAD(+) + diphosphate [RHEA:22860]

Sub-pathway: NAD(+) from deamido-NAD(+) (L-Gln route)
Step 1 of 1: NAD(+) synthase (glutamine-hydrolyzing) (EC 6.3.5.1). Genes: nadE (EV672_10188, A0A4R6RQ17)
  deamido-NAD(+) + L-glutamine + ATP + H2O = L-glutamate + AMP + diphosphate + NAD(+) + H(+) [RHEA:24384]

Sub-pathway: NAD(+) from deamido-NAD(+) (ammonia route)
Step 1 of 1: NAD(+) synthase (EC 6.3.1.5). Genes: nadE (EV672_10367, A0A4R6RE50)
  deamido-NAD(+) + NH4(+) + ATP = AMP + diphosphate + NAD(+) + H(+) [RHEA:21188]

Sub-pathway: iminoaspartate from L-aspartate (oxidase route)
Step 1 of 1: L-aspartate oxidase (EC 1.4.3.16). Genes: EV672_10636 (A0A4R6R847)
  L-aspartate + O2 = iminosuccinate + H2O2 [RHEA:25876]

Sub-pathway: quinolinate from iminoaspartate
Step 1 of 1: quinolinate synthase (EC 2.5.1.72). Genes: EV672_10640 (A0A4R6R913)
  iminosuccinate + dihydroxyacetone phosphate = quinolinate + phosphate + 2 H2O + H(+) [RHEA:25888]

Not placed at a step:
Other members. Genes: EV672_10639 (A0A4R6R8H4)
